Organism: Rattus norvegicus

Inferred computationally, by protein orthology, from the curated human pathway; names of forms and residue numbers follow that pathway's proteins.

Steps, following the curated links (steps without a link are placed after those that make their inputs):

1. MAPKs phosphorylate ETS1 and ETS2
Equation: ATP + ETS1/ETS2 → p-T38-ETS1/ p-T72-ETS2 + ADP
Takes place in: nucleoplasm
Enzyme or catalyst: p-T,Y MAPK dimers, protein serine/threonine kinase activity (EC 2.7.11.-)
Where:
  ETS1/ETS2 = any of ETS1, ETS2
  p-T38-ETS1/ p-T72-ETS2 = any of phospho-Ets1, p-T72-ETS2
  phospho-Ets1: with O-phospho-L-threonine at 38
  p-T72-ETS2: with O-phospho-L-threonine at 72
  p-T,Y MAPK dimers = any of p-T202, Y204 MAPK3 dimer, p-Y185,Y187 MAPK1 dimer
  p-T202, Y204 MAPK3 dimer = complex of 2 p-T202,Y204-MAPK3 (Mapk3)
  p-T202,Y204-MAPK3 (Mapk3): with O-phospho-L-threonine at 202, O4'-phospho-L-tyrosine at 204
  p-Y185,Y187 MAPK1 dimer = complex of 2 p-T185,Y187-MAPK1 (Mapk1)
  p-T185,Y187-MAPK1 (Mapk1): with O-phospho-L-threonine at 185, O4'-phospho-L-tyrosine at 187
PMID: 15572696, 8552081, 20534573, 11782450, 10358095
Follows, from another pathway: p-T,Y MAPKs dimerize
Leads to: step 2

2. ID1 sequesters ETS2
Equation: ID1 + p-T72-ETS2 → p-T72-ETS2:ID1
Takes place in: nucleoplasm
Where:
  p-T72-ETS2:ID1 = complex of ID1, p-T72-ETS2
PMID: 11234019

3. MDM2 ubiquitinates TP53
Equation: p-S166,S188-MDM2 dimer, p-S166,S188-MDM2,MDM4:TP53 + 12 Ubiquitin → p-S166,S188-MDM2 dimer, p-S166,S188-MDM2:MDM4 + PolyUb-TP53 Tetramer
Takes place in: nucleoplasm
Enzyme or catalyst: p-S166,S188-MDM2 dimer, p-S166,S188-MDM2,MDM4:TP53, ubiquitin protein ligase activity (EC 2.3.2.-)
Where:
  p-S166,S188-MDM2 dimer, p-S166,S188-MDM2,MDM4:TP53 = complex of p-S166,S188-MDM2 dimer, p-S166,S188-MDM2:MDM4, TP53 Tetramer
  p-S166,S188-MDM2 dimer, p-S166,S188-MDM2:MDM4 = any of p-S166,S188-MDM2 dimer, p-S166,S188-MDM2:MDM4
  p-S166,S188-MDM2 dimer = complex of 2 p-S166,S188-MDM2 homologue A0A8I6G5V3
  p-S166,S188-MDM2 homologue A0A8I6G5V3: with O-phospho-L-serine at 166, O-phospho-L-serine at 188
  p-S166,S188-MDM2:MDM4 = complex of MDM4, p-S166,S188-MDM2 homologue A0A8I6G5V3
  TP53 Tetramer = complex of 4 TP53
  Ubiquitin = any of Uba52(1-76), Ubc(1-76), UBB(1-76), Rps27a(1-76)
  PolyUb-TP53 Tetramer = complex of 4 PolyUb-TP53 (Tp53)
  PolyUb-TP53 (Tp53): with ubiquitinylated lysine
PMID: 14507994, 9824166, 8319905, 10722742, 12421820, 10347217, 21986495
Follows, from another pathway: MDM2 binds TP53
Leads on, in another pathway, to: GTSE1 binds TP53; USP7 deubiquitinates TP53 and counteracts MDM2; Ubiquitinated TP53 translocates to the cytosol

4. Phosphorylated ERF translocates to the cytosol
Equation: phospho-Erf [nucleoplasm] → phospho-Erf [cytosol]
Where:
  phospho-Erf: with O-phospho-L-threonine at 526
PMID: 14729966

5. Association of INK4 family proteins with CDK4/6
Equation: INK4 + CDK4,CDK6 → CDK4,CDK6:INK4
Takes place in: cytosol
Where:
  INK4 = any of CDKN2B, CDKN2D
  CDK4,CDK6 = any of CDK4, CDK6
  CDK4,CDK6:INK4 = complex of INK4, CDK4,CDK6
PMID: 8259215, 7859739, 8078588, 8741839, 8001816

Genes (17): A0A8I6G5V3, Cdk4, Cdk6, Cdkn2b, Cdkn2d, Erf, Ets1, Ets2, Id1, Mapk1, Mapk3, Mdm4, Rps27a, Tp53, Uba52, Ubb, Ubc

Pathway: Oncogene Induced Senescence
Reactome R-RNO-2559585

Part of: Cellular Senescence

PMID: 15572696, 9824166, 8552081, 20534573, 9704925, 10733595, 8259215, 8319905, 7588608, 14729966, 27812880, 12839923, 9529249, 26105537, 10722742, 18365017, 8521522, 11234019, 11883935, 20583212, 11782450, 22336108